A KEGG organism pathway
Organism: Halomonas sp. R57-5 (Prokaryotes > Bacteria > other Gammaproteobacteria > Halomonas)
The steps and any description are KEGG's general ones. This genome's genes are matched to them by orthology.

## Reaction sequence 1
1) Nitrate => Nitrite. Nitrite + Acceptor + H2O <=> Nitrate + Reduced acceptor (R00798, EC 1.7.99.-). Catalysed by nitrate reductase / nitrite oxidoreductase, alpha subunit: HALO2571; nitrate reductase / nitrite oxidoreductase, beta subunit: HALO2570; assimilatory nitrate reductase catalytic subunit: HALO3630; nitrate reductase gamma subunit: HALO2568. Alternatively: Nitrate + Hydroquinone <=> Nitrite + Quinone + H2O (R09497, EC 1.7.5.1). Catalysed by nitrate reductase / nitrite oxidoreductase, alpha subunit: HALO2571; nitrate reductase / nitrite oxidoreductase, beta subunit: HALO2570; nitrate reductase gamma subunit: HALO2568.
2) Nitrite => Ammonia. Ammonia + 3 NAD+ + 2 H2O <=> Nitrite + 3 NADH + 3 H+ (R00787, EC 1.7.1.15, 1.7.1.4). Catalysed by nitrite reductase (NADH) large subunit: HALO3632; nitrite reductase (NADH) small subunit: HALO3633; nitrite reductase [NAD(P)H] large subunit: HALO3631.

## Further reactions
  Nitrite => Ammonia. Ammonia + 3 NADP+ + 2 H2O <=> Nitrite + 3 NADPH + 3 H+ (R00789, EC 1.7.1.4). Catalysed by nitrite reductase [NAD(P)H] large subunit: HALO3631.
  Carbamoyl phosphate => Carbamate. ATP + Carbamate <=> ADP + Carbamoyl phosphate (R01395, EC 2.7.2.2). Catalysed by carbamate kinase: HALO2709.
  Ammonia => L-Glutamine. ATP + L-Glutamate + Ammonia <=> ADP + Orthophosphate + L-Glutamine (R00253, EC 6.3.1.2). Catalysed by glutamine synthetase: HALO4324.
  L-Glutamate <=> Ammonia. L-Glutamate + NAD+ + H2O <=> 2-Oxoglutarate + Ammonia + NADH + H+ (R00243, EC 1.4.1.2). Catalysed by glutamate dehydrogenase: HALO3333.
  L-Glutamate <=> Ammonia. L-Glutamate + NADP+ + H2O <=> 2-Oxoglutarate + Ammonia + NADPH + H+ (R00248, EC 1.4.1.13, 1.4.1.4). Catalysed by glutamate dehydrogenase (NADP+): HALO0479; glutamate synthase (NADPH) large chain: HALO3844; glutamate synthase (NADPH) small chain: HALO3843.
  L-Glutamine => L-Glutamate. 2 L-Glutamate + NADP+ <=> L-Glutamine + 2-Oxoglutarate + NADPH + H+ (R00114, EC 1.4.1.13). Catalysed by glutamate synthase (NADPH) large chain: HALO3844; glutamate synthase (NADPH) small chain: HALO3843.
  CO2 => HCO3-. HCO3- + H+ <=> CO2 + H2O (R10092, EC 4.2.1.1). Catalysed by carbonic anhydrase: HALO2494.
  HCO3- + Cyanate => Carbamate. Cyanate + H+ + HCO3- <=> CO2 + Carbamate (R03546, EC 4.2.1.104). Catalysed by cyanate lyase: HALO3428.
  2-Nitropropane => Nitrite. Ethylnitronate + Oxygen + Reduced FMN <=> Acetaldehyde + Nitrite + FMN + H2O (R00025, EC 1.13.12.16). Catalysed by nitronate monooxygenase: HALO2341.
  Nitrile => Ammonia. Nitrile + 2 H2O <=> Carboxylate + Ammonia (R00540, EC 3.5.5.1). Catalysed by nitrilase: HALO0519.

## Other genes on the map
  HALO2581: Nitrate/nitrite antiporter [K02575]
  HALO2583: Major facilitator superfamily, general substrate transporter [K02575]
  HALO3602: High affinity nitrate transporter 2.5 [K02575]

Name of this pathway: Nitrogen metabolism - Halomonas sp. R57-5
KEGG pathway ham00910
Class: Metabolism > Energy metabolism

The biological process of the nitrogen cycle is a complex interplay among different microorganisms catalyzing different reactions, where nitrogen is found in various oxidation states ranging from +5 in nitrate to -3 in ammonia. The core nitrogen cycle involves four reduction pathways and two oxidation pathways. Nitrogen fixation is the process of reducing atmospheric molecular nitrogen to ammonia, a biologically useful reduced form incorporated into amino acids and other vital compounds. The ability of fixing atmospheric nitrogen by the nitrogenase enzyme complex is present in restricted prokaryotes (diazotrophs). The other reduction pathways are assimilatory nitrate reduction and dissimilatory nitrate reduction both for conversion to ammonia, and denitrification. Denitrification is a respiration in which nitrate or nitrite is reduced as a terminal electron acceptor under low oxygen or anoxic conditions, producing gaseous nitrogen compounds (N2, NO and N2O) to the atmosphere. The two oxidation pathways are nitrification and anaerobic ammonium oxidation (anammox). Nitrification is the oxidation of ammonia (NH3) with oxygen into nitrite followed by the oxidation of nitrite into nitrate. The first step is performed by ammonia-oxidizing microorganisms (e.g., Nitrosomonas and Nitrosococcus) and the second step by nitrite-oxidizing microorganisms (e.g., Nitrobacter). Anammox is a biochemical process of oxidizing ammonium (NH4+) into dinitrogen gas (N2) using nitrite as an electron acceptor. It occurs in the anammoxosome, a membrane bound compartment inside the cytoplasm, of anammox bacteria (e.g., Planctomycetes).

## Modules complete in this genome
  Dissimilatory nitrate reduction, nitrate => ammonia (M00530)
